MapMan bin: Amino acid metabolism > biosynthesis > glutamate family > glutamate-derived amino acids > proline
Species: Arabidopsis thaliana
Database: MapMan bin assignment (Mercator4 X4, Ensembl Plants 39)
Identifier: 4.1.1.1.4
Parent bin: Amino acid metabolism > biosynthesis > glutamate family > glutamate-derived amino acids
Child terms with annotated genes: Amino acid metabolism > biosynthesis > glutamate family > glutamate-derived amino acids > proline > main pathway (3); Amino acid metabolism > biosynthesis > glutamate family > glutamate-derived amino acids > proline > regulation (3)

Amino acid metabolism > biosynthesis > glutamate family > glutamate-derived amino acids > proline > main pathway (3):
P5CR, P5CS1, P5CS2

Amino acid metabolism > biosynthesis > glutamate family > glutamate-derived amino acids > proline > regulation (3):
- AT3G04450 (Homeodomain-like superfamily protein)
- PHL1 (Homeodomain-like superfamily protein)
- PHR1
